Oxidoreductases: acting on the CH-CH group of donors (EC 1.3) in the metabolic network rhea_PSEAE of Pseudomonas aeruginosa (strain ATCC 15692 / DSM 22644 / CIP 104116 / JCM 14847 / LMG 12228 / 1C / PRS 101 / PAO1)

- pyrroloquinoline-quinone synthase: H(+) + pyrroloquinoline quinone + 2 H2O2 + 2 H2O <=> 6-(2-amino-2-carboxyethyl)-7,8-dioxo-1,2,3,4,7,8-hexahydroquinoline-2,4-dicarboxylate + 3 O2 [generic compartment 1]. Genes: pqqC. EC 1.3.3.11
- UDP-N-acetylmuramate dehydrogenase: UDP-N-acetyl-alpha-D-muramate + NADP(+) <=> NADPH + H(+) + UDP-N-acetyl-3-O-(1-carboxyvinyl)-alpha-D-glucosamine [generic compartment 1]. Genes: murB. EC 1.3.1.98
- enoyl-[acyl-carrier-protein] reductase (NADH): a (2E)-enoyl-[ACP] + NADH <=> a 2,3-saturated acyl-[ACP] + NAD(+) [generic compartment 1]. Genes: fabI or PA2950. EC 1.3.1.9
- trans-2-enoyl-CoA reductase (NAD(+)): NADH + a (2E)-enoyl-CoA <=> NAD(+) + a 2,3-saturated acyl-CoA [generic compartment 1]. Genes: PA2950. EC 1.3.1.44
- dihydroorotate dehydrogenase (quinone): (S)-dihydroorotate + a quinone <=> orotate + a quinol [generic compartment 1]. Genes: pyrD. EC 1.3.5.2
- tRNA-dihydrouridine(20) synthase [NAD(P)(+)]: uridine(20) in tRNA + NADPH <=> 5,6-dihydrouridine(20) in tRNA + NADP(+) [generic compartment 1]. Genes: PA2795. EC 1.3.1.91
- tRNA-dihydrouridine(20) synthase [NAD(P)(+)]: uridine(20) in tRNA + NADH <=> 5,6-dihydrouridine(20) in tRNA + NAD(+) [generic compartment 1]. Genes: PA2795. EC 1.3.1.91
- tRNA-dihydrouridine(20a/20b) synthase [NAD(P)(+)]: uridine(20a) in tRNA + NADPH <=> 5,6-dihydrouridine(20a) in tRNA + NADP(+) [generic compartment 1]. Genes: PA2795. EC 1.3.1.90
- tRNA-dihydrouridine(20a/20b) synthase [NAD(P)(+)]: uridine(20a) in tRNA + NADH <=> 5,6-dihydrouridine(20a) in tRNA + NAD(+) [generic compartment 1]. Genes: PA2795. EC 1.3.1.90
- tRNA-dihydrouridine(16/17) synthase [NAD(P)(+)]: 5,6-dihydrouridine(16) in tRNA + NADP(+) <=> uridine(16) in tRNA + NADPH [generic compartment 1]. Genes: PA3129. EC 1.3.1.88
- tRNA-dihydrouridine(16/17) synthase [NAD(P)(+)]: 5,6-dihydrouridine(16) in tRNA + NAD(+) <=> uridine(16) in tRNA + NADH [generic compartment 1]. Genes: PA3129. EC 1.3.1.88
- coproporphyrinogen dehydrogenase: 2 5'-deoxyadenosine + 2 CO2 + protoporphyrinogen IX + 2 L-methionine <=> 2 S-adenosyl-L-methionine + coproporphyrinogen III [generic compartment 1]. Genes: hemN. EC 1.3.98.3
- precorrin-2 dehydrogenase: NADH + 2 H(+) + sirohydrochlorin <=> NAD(+) + precorrin-2 [generic compartment 1]. Genes: cysG. EC 1.3.1.76
- coproporphyrinogen oxidase: 2 CO2 + protoporphyrinogen IX + 2 H2O <=> 2 H(+) + O2 + coproporphyrinogen III [generic compartment 1]. Genes: hemF. EC 1.3.3.3
